MapMan bin: Cellular respiration > oxidative phosphorylation > NADH dehydrogenase complex > non-core modules > carbonic anhydrase module
Species: Solanum tuberosum
Database: MapMan bin assignment (Mercator4 v7, UniTato)
Identifier: 2.4.1.4.10
Parent bin: Cellular respiration > oxidative phosphorylation > NADH dehydrogenase complex > non-core modules
Child terms with annotated genes: 2 > 4 > 1 > 4 > 10 > 1 (3); Cellular respiration > oxidative phosphorylation > NADH dehydrogenase complex > non-core modules > carbonic anhydrase module > component *(CAL) (5)

2 > 4 > 1 > 4 > 10 > 1 (3):
Soltu.DM.04G035660 Soltu.DM.02G006370 Soltu.DM.02G024920

Cellular respiration > oxidative phosphorylation > NADH dehydrogenase complex > non-core modules > carbonic anhydrase module > component *(CAL) (5):
Soltu.DM.03G024080, Soltu.DM.02G024920, Soltu.DM.04G035660, Soltu.DM.03G024090, Soltu.DM.02G006370
